FMN biosynthesis in Alteribacillus persepolensis

Class: Cofactor biosynthesis. Proteins placed by automatic annotation (unreviewed entries).

Sub-pathway: FMN from riboflavin (ATP route)
Step 1 of 1: riboflavin kinase (EC 2.7.1.26); FAD synthase (EC 2.7.7.2). Genes: SAMN05192534_101256 (A0A1G7YU18)
  riboflavin + ATP = FMN + ADP + H(+) [RHEA:14357]
  FMN + ATP + H(+) = FAD + diphosphate [RHEA:17237]
